Glycine cleavage in Tamlana carrageenivorans UJ94

Genome GCF_002893765.1 (Bacteroidota); 5 of 5 orthologous groups present.

- GcvP1, Glycine cleavage system protein P (pyridoxal-binding), N-terminal domain (COG0403; EC 1.4.4.2): C1A40_RS04005 (WP_102994770.1, 949 aa)
- GcvP2, Glycine cleavage system protein P (pyridoxal-binding), C-terminal domain (COG1003; EC 1.4.4.2): C1A40_RS04005 (WP_102994770.1, 949 aa)
- GcvT, Glycine cleavage system protein T (aminomethyltransferase) (COG0404; EC 2.1.2.10): C1A40_RS15170 (WP_102996635.1, 359 aa)
- GcvH, Glycine cleavage system protein H (lipoate-binding) (COG0509): C1A40_RS04940 (WP_102994926.1, 126 aa)
- Lpd, Dihydrolipoyl dehydrogenase (COG1249; EC 1.8.1.4): C1A40_RS12335 (WP_102996150.1, 463 aa), C1A40_RS16760 (WP_102996898.1, 466 aa)
